A KEGG organism pathway
Organism: Pseudomonas simiae PCL1751 (Prokaryotes > Bacteria > other Gammaproteobacteria > Pseudomonas)
Projected from a reference pathway through KEGG orthologs, so not all of it need apply to this organism.

[Reaction sequence 1]
1) Pyruvate + Thiamin diphosphate => 2-(alpha-Hydroxyethyl)thiamine diphosphate. Pyruvate + Thiamin diphosphate <=> 2-(alpha-Hydroxyethyl)thiamine diphosphate + CO2 (R00014, EC 1.2.4.1). Catalysed by pyruvate dehydrogenase E1 component: aceE (PF1751_v1c04340), aceE (PF1751_v1c24450), aceE (PF1751_v1c33580).
2) 2-(alpha-Hydroxyethyl)thiamine diphosphate + Enzyme N6-(lipoyl)lysine <=> [Dihydrolipoyllysine-residue acetyltransferase] S-acetyldihydrolipoyllysine + Thiamin diphosphate (R03270, EC 1.2.4.1). Catalysed by pyruvate dehydrogenase E1 component: aceE.
3) [Dihydrolipoyllysine-residue acetyltransferase] S-acetyldihydrolipoyllysine <=> Acetyl-CoA + Enzyme N6-(dihydrolipoyl)lysine. Acetyl-CoA + Enzyme N6-(dihydrolipoyl)lysine <=> CoA + [Dihydrolipoyllysine-residue acetyltransferase] S-acetyldihydrolipoyllysine (R02569, EC 2.3.1.12). Catalysed by pyruvate dehydrogenase E2 component (dihydrolipoyllysine-residue acetyltransferase): aceF (PF1751_v1c04330), acoC (PF1751_v1c22180).
* Alternative to steps 1-3: Pyruvate => Acetyl-CoA. Pyruvate + CoA + NAD+ <=> Acetyl-CoA + CO2 + NADH + H+ (R00209, EC 1.2.1.104). Catalysed by pyruvate dehydrogenase E1 component: aceE; dihydrolipoyl dehydrogenase: lpd (PF1751_v1c17680), bkdC (PF1751_v1c34260); pyruvate dehydrogenase E2 component (dihydrolipoyllysine-residue acetyltransferase): aceF, acoC.
4) Enzyme N6-(dihydrolipoyl)lysine <=> Enzyme N6-(lipoyl)lysine. Enzyme N6-(dihydrolipoyl)lysine + NAD+ <=> Enzyme N6-(lipoyl)lysine + NADH + H+ (R07618, EC 1.8.1.4). Catalysed by dihydrolipoyl dehydrogenase: lpd, bkdC.

[Reaction sequence 2 (genes listed for only part of it)]
1) Phosphoenolpyruvate => Oxaloacetate. Orthophosphate + Oxaloacetate <=> H2O + Phosphoenolpyruvate + CO2 (R00345, EC 4.1.1.31). Catalysed by phosphoenolpyruvate carboxylase: ppc (PF1751_v1c11870).
2) Oxaloacetate <=> (S)-Malate. Reaction R00343. No gene is listed for this step.
3) (S)-Malate <=> Pyruvate + CO2. (S)-Malate + NADP+ <=> Pyruvate + CO2 + NADPH + H+ (R00216, EC 1.1.1.40). Catalysed by malate dehydrogenase (oxaloacetate-decarboxylating)(NADP+): PF1751_v1c03820.
4) Pyruvate <=> Phosphoenolpyruvate. Reaction R00206. No gene is listed for this step.

[Further reactions]
* Acetyl-CoA <=> Acetyl phosphate. Acetyl-CoA + Orthophosphate <=> CoA + Acetyl phosphate (R00230, EC 2.3.1.8). Catalysed by phosphate acetyltransferase: pta (PF1751_v1c07320).
* Pyruvate <=> Phosphoenolpyruvate. ATP + Pyruvate + H2O <=> AMP + Phosphoenolpyruvate + Orthophosphate (R00199, EC 2.7.9.2). Catalysed by pyruvate, water dikinase: ppsA (PF1751_v1c41280).
* Phosphoenolpyruvate => Pyruvate. ATP + Pyruvate <=> ADP + Phosphoenolpyruvate (R00200, EC 2.7.1.40). Catalysed by pyruvate kinase: pyk (PF1751_v1c17450), pyk (PF1751_v1c44420).
* Acetate <=> Acetyl adenylate. ATP + Acetate <=> Diphosphate + Acetyl adenylate (R00316, EC 6.2.1.1). Catalysed by acetyl-CoA synthetase: PF1751_v1c20410, PF1751_v1c35610, acsA (PF1751_v1c42700), acsA (PF1751_v1c46950).
* Acetyl adenylate <=> Acetyl-CoA. Acetyl adenylate + CoA <=> AMP + Acetyl-CoA (R00236, EC 6.2.1.1). Catalysed by acetyl-CoA synthetase: PF1751_v1c20410, PF1751_v1c35610, acsA.
* Acetyl-CoA => Acetoacetyl-CoA. 2 Acetyl-CoA <=> CoA + Acetoacetyl-CoA (R00238, EC 2.3.1.9). Catalysed by acetyl-CoA C-acetyltransferase: PF1751_v1c06160, PF1751_v1c19750, PF1751_v1c27010, PF1751_v1c29560, PF1751_v1c41690.
* Acetyl-CoA => (S)-Malate. (S)-Malate + CoA <=> Acetyl-CoA + H2O + Glyoxylate (R00472, EC 2.3.3.9). Catalysed by malate synthase: glcB (PF1751_v1c50490).
* Pyruvate => Oxaloacetate. ATP + Pyruvate + HCO3- <=> ADP + Orthophosphate + Oxaloacetate (R00344, EC 6.4.1.1). Catalysed by pyruvate carboxylase subunit A: pycA (PF1751_v1c54840); pyruvate carboxylase subunit B: pycB (PF1751_v1c54830).
* Oxaloacetate => Pyruvate. Oxaloacetate <=> Pyruvate + CO2 (R00217, EC 4.1.1.112). Catalysed by oxaloacetate decarboxylase: PF1751_v1c26670.
* Pyruvate => Acetate. Pyruvate + Ubiquinone + H2O <=> Acetate + Ubiquinol + CO2 (R03145, EC 1.2.5.1). Catalysed by pyruvate dehydrogenase (quinone): poxB (PF1751_v1c23190).
* Acetate <=> Acetyl-CoA. Succinyl-CoA + Acetate <=> Acetyl-CoA + Succinate (R10343, EC 2.8.3.18). Catalysed by succinyl-CoA:acetate CoA-transferase: PF1751_v1c01090.
* Acetyl-CoA => Malonyl-CoA. ATP + Acetyl-CoA + HCO3- <=> ADP + Orthophosphate + Malonyl-CoA (R00742, EC 6.4.1.2). Catalysed by acetyl-CoA carboxylase, biotin carboxylase subunit: accC (PF1751_v1c05790); acetyl-CoA carboxylase carboxyl transferase subunit alpha: PF1751_v1c12330; acetyl-CoA carboxylase carboxyl transferase subunit beta: accD (PF1751_v1c36930); acetyl-CoA carboxylase biotin carboxyl carrier protein: accB (PF1751_v1c05800).
* Acetyl-CoA => alpha-Isopropylmalate. alpha-Isopropylmalate + CoA <=> Acetyl-CoA + 3-Methyl-2-oxobutanoic acid + H2O (R01213, EC 2.3.3.13). Catalysed by 2-isopropylmalate synthase: PF1751_v1c45350.
* (R)-Lactate <=> Pyruvate. (R)-Lactate + NAD+ <=> Pyruvate + NADH + H+ (R00704, EC 1.1.1.28). Catalysed by D-lactate dehydrogenase: ldhA (PF1751_v1c31950).
* Oxaloacetate <=> Phosphoenolpyruvate. ATP + Oxaloacetate <=> ADP + Phosphoenolpyruvate + CO2 (R00341, EC 4.1.1.49). Catalysed by phosphoenolpyruvate carboxykinase (ATP): pckA (PF1751_v1c02360).
* Phosphoenolpyruvate => Pyruvate. Nucleoside triphosphate + Pyruvate <=> NDP + Phosphoenolpyruvate (R02320, EC 2.7.1.40). Catalysed by pyruvate kinase: pyk.
* (S)-Malate <=> Fumarate. (S)-Malate <=> Fumarate + H2O (R01082, EC 4.2.1.2). Catalysed by fumarate hydratase, class I: fumA (PF1751_v1c44450); fumarate hydratase, class II: fumC (PF1751_v1c08410), PF1751_v1c21890, fumC (PF1751_v1c38120).
* (S)-Malate <=> Oxaloacetate. (S)-Malate + FAD <=> Oxaloacetate + FADH2 (R01257, EC 1.1.5.4). Catalysed by malate dehydrogenase (quinone): mqo (PF1751_v1c08710), mqo (PF1751_v1c15780).
* Ethanol <=> Acetaldehyde. Ethanol + NADP+ <=> Acetaldehyde + NADPH + H+ (R00746, EC 1.1.1.2). Catalysed by alcohol dehydrogenase (NADP+): PF1751_v1c21080, PF1751_v1c41880.
* Acetaldehyde <=> Acetate. Acetaldehyde + NAD+ + H2O <=> Acetate + NADH + H+ (R00710, EC 1.2.1.3). Catalysed by aldehyde dehydrogenase (NAD+): aldA (PF1751_v1c20960), PF1751_v1c28580, aldA (PF1751_v1c35500); alcohol / (R,R)-butanediol / aldehyde dehydrogenase: adh (PF1751_v1c30920).
* Acetaldehyde <=> Acetate. Acetaldehyde + NADP+ + H2O <=> Acetate + NADPH + H+ (R00711, EC 1.2.1.-). Catalysed by aldehyde dehydrogenase: PF1751_v1c34000, PF1751_v1c48570.
* Ethanol <=> Acetaldehyde. Ethanol + NAD+ <=> Acetaldehyde + NADH + H+ (R00754, EC 1.1.1.1). Catalysed by S-(hydroxymethyl)glutathione dehydrogenase / alcohol dehydrogenase: PF1751_v1c12410; alcohol dehydrogenase, propanol-preferring: PF1751_v1c35640; alcohol dehydrogenase: adhB (PF1751_v1c13540); alcohol / (R,R)-butanediol / aldehyde dehydrogenase: adh.
* (R)-S-Lactoylglutathione => (R)-Lactate. (R)-S-Lactoylglutathione + H2O <=> Glutathione + (R)-Lactate (R01736, EC 3.1.2.6). Catalysed by hydroxyacylglutathione hydrolase: PF1751_v1c08910, gloB (PF1751_v1c23090).
* (R)-S-Lactoylglutathione <=> Methylglyoxal. (R)-S-Lactoylglutathione <=> Glutathione + Methylglyoxal (R02530, EC 4.4.1.5). Catalysed by lactoylglutathione lyase: gloA (PF1751_v1c27370).
* Ethanol <=> Acetaldehyde. Ethanol + 2 Ferricytochrome c <=> 2 Ferrocytochrome c + Acetaldehyde + 2 H+ (R05198, EC 1.1.2.8). Catalysed by alcohol dehydrogenase (cytochrome c): PF1751_v1c34010, PF1751_v1c34060.

[Other genes on the map]
* ghrB (PF1751_v1c09250): glyoxylate/hydroxypyruvate reductase B [K00090; EC 1.1.1.79, 1.1.1.81, 1.1.1.215]
* PF1751_v1c52430: fumarylacetoacetate hydrolase family protein [K29029; EC 5.3.2.2]
* lldD (PF1751_v1c30470): L-lactate dehydrogenase [K29125; EC 1.1.5.15]
* lldD (PF1751_v1c37980): L-lactate dehydrogenase [K29125; EC 1.1.5.15]

The pathway described above: Pyruvate metabolism - Pseudomonas simiae PCL1751
KEGG pathway pfw00620
Class: Metabolism > Carbohydrate metabolism

[Modules complete in this genome]
* Pyruvate oxidation, pyruvate => acetyl-CoA (M00307)
